Pathway: Protein processing in endoplasmic reticulum - Bidens hawaiensis
KEGG pathway bhw04141
Organism: Bidens hawaiensis (Eukaryotes > Plants > Eudicots > Daisy family)
Genes are placed on KEGG's reference pathway by orthology. The organism may not use every step.
Only part of this genome's gene assignments is listed here.
Class: Genetic Information Processing > Folding, sorting and degradation

Interactions and regulation (reference wiring, genes placed by orthology)
* 143623270 [SEC13] binds 143529051 [SEC24].
* 143577868 [ERO1L]/143610278 [ERO1L] activates 143586883 [PDIA6].
* 143531580 [BCAP31] binds 143549794 [SEC61A]/143606060 [SEC61A].

Genes
* 143585207: dolichyl-diphosphooligosaccharide---protein glycosyltransferase subunit 4 [K00730]
* 143599140: SKP1-like protein 1A [K03094]
* 143602823: SKP1-like protein 1B [K03094]
* 143603958: SKP1-like protein 1A [K03094]
* 143634275: SKP1-like protein 1A [K03094]
* 143530604: heat shock cognate 70 kDa protein-like [K03283]
* 143544360: heat shock cognate 70 kDa protein-like [K03283]
* 143555724: heat shock cognate 70 kDa protein 2-like [K03283]
* 143563006: stromal 70 kDa heat shock-related protein, chloroplastic-like [K03283]
* 143569787: heat shock cognate 70 kDa protein 2-like [K03283]
* 143572877: heat shock cognate 70 kDa protein-like [K03283]
* 143572893: heat shock cognate 70 kDa protein-like [K03283]
* 143572902: heat shock cognate 70 kDa protein-like [K03283]
* 143573346: heat shock cognate 70 kDa protein-like isoform X1 [K03283]
* 143573373: heat shock cognate 70 kDa protein-like [K03283]
* 143575250: heat shock cognate 70 kDa protein-like [K03283]
* 143580129: heat shock 70 kDa protein 3-like [K03283]
* 143580670: heat shock 70 kDa protein 1-like [K03283]
* 143580745: stromal 70 kDa heat shock-related protein, chloroplastic [K03283]
* 143584370: heat shock 70 kDa protein 4-like [K03283]
* 143585219: heat shock cognate 70 kDa protein 2-like [K03283]
* 143585735: stromal 70 kDa heat shock-related protein, chloroplastic-like [K03283]
* 143598816: heat shock cognate 70 kDa protein 2-like [K03283]
* 143599177: heat shock cognate 70 kDa protein 2-like [K03283]
* 143604050: heat shock cognate 70 kDa protein-like [K03283]
* 143607449: heat shock cognate 70 kDa protein-like [K03283]
* 143611847: heat shock cognate 70 kDa protein-like [K03283]
* 143613881: heat shock 70 kDa protein-like [K03283]
* 143613920: heat shock cognate 70 kDa protein-like [K03283]
* 143617081: heat shock cognate 70 kDa protein-like isoform X1 [K03283]
* 143621979: stromal 70 kDa heat shock-related protein, chloroplastic-like [K03283]
* 143623095: heat shock cognate 70 kDa protein-like [K03283]
* 143631698: heat shock cognate 70 kDa protein-like [K03283]
* 143635753: heat shock 70 kDa protein 18-like [K03283]
* 143635754: heat shock cognate 70 kDa protein-like [K03283]
* 143613879: cullin-1 [K03347]
* 143629579: RING-box protein 1a-like [K03868; EC 2.3.2.32]
* 143540306: ubiquitin domain-containing protein DSK2a-like isoform X1 [K04523]
* 143571277: ubiquitin domain-containing protein DSK2b-like [K04523]
* 143588012: putative ubiquitin-conjugating enzyme E2 33 [K04554; EC 2.3.2.23]
* 143531893: ubiquitin-conjugating enzyme E2 28 [K06689; EC 2.3.2.23]
* 143593606: SUMO-conjugating enzyme UBC9 [K06689; EC 2.3.2.23]
* 143624147: SUMO-conjugating enzyme UBC9-like [K06689; EC 2.3.2.23]
* 143548953: subtilisin-like protease SBT6.1 isoform X1 [K08653; EC 3.4.21.112]
* 143552729: heat shock protein 90-5, chloroplastic-like [K09487]
* 143570424: endoplasmin homolog [K09487]
* 143553723: dnaJ protein P58IPK homolog [K09523]
* 143574491: E3 ubiquitin-protein ligase CHIP-like [K09561; EC 2.3.2.27]
* 143593036: E3 ubiquitin-protein ligase CHIP-like [K09561; EC 2.3.2.27]
* 143586883: protein disulfide isomerase-like 2-3 [K09584; EC 5.3.4.1]
* 143619935: ubiquitin-conjugating enzyme E2 7-like [K10575; EC 2.3.2.23]
* 143544556: ubiquitin-conjugating enzyme E2 32-like [K10578; EC 2.3.2.23]
* 143532821: E3 ubiquitin protein ligase RIN2-like [K10636; EC 2.3.2.36]
* 143562411: ubiquitin receptor RAD23d-like [K10839]
* 143581684: ubiquitin receptor RAD23b-like [K10839]
* 143592960: ubiquitin receptor RAD23d-like [K10839]
* 143616047: ubiquitin receptor RAD23d-like [K10839]
* 143637440: ubiquitin receptor RAD23b-like [K10839]
* 143577868: endoplasmic reticulum oxidoreductin-1-like [K10950; EC 1.8.4.-]
* 143610278: endoplasmic reticulum oxidoreductin-1-like [K10950; EC 1.8.4.-]
* 143549794: uncharacterized protein LOC143549794 [K10956]
* 143606060: uncharacterized protein LOC143606060 [K10956]
* 143579331: ataxin-3 homolog [K11863; EC 3.4.22.-]
* 143533179: translocation protein SEC62-like [K12275]
* 143574436: translocation protein SEC62-like [K12275]
* 143635916: translocation protein SEC62-like [K12275]
* 143587083: OVARIAN TUMOR DOMAIN-containing deubiquitinating enzyme 2-like [K13719; EC 3.1.2.-]
* 143585020: derlin-2.2-like [K13989]
* 143635489: derlin-2.2-like [K13989]
* 143544074: 17.3 kDa class I heat shock protein-like [K13993]
* 143581926: 23.6 kDa heat shock protein, mitochondrial-like [K13993]
* 143581933: 26.5 kDa heat shock protein, mitochondrial-like [K13993]
* 143582345: 15.4 kDa class V heat shock protein-like [K13993]
* 143598171: 22.7 kDa class IV heat shock protein-like [K13993]
* 143603032: 17.6 kDa class I heat shock protein-like [K13993]
* 143604105: 17.9 kDa class II heat shock protein-like [K13993]
* 143613676: small heat shock protein, chloroplastic-like [K13993]
* 143617737: 26.5 kDa heat shock protein, mitochondrial-like [K13993]
* 143619708: 17.5 kDa class I heat shock protein-like [K13993]
* 143624834: 15.7 kDa heat shock protein, peroxisomal-like [K13993]
* 143634898: SEC12-like protein 2 [K14003]
* 143623270: protein transport protein SEC13 [K14004]
* 143529051: protein transport protein SEC24 A-like isoform X1 [K14007]
* 143531580: uncharacterized protein LOC143531580 [K14009]
* 143576534: plant UBX domain-containing protein 4-like [K14012]
* 143535683: uncharacterized protein LOC143535683 [K14016]
* 143535945: uncharacterized protein LOC143535945 [K14016]
* 143560348: uncharacterized protein LOC143560348 [K14016]
* 143610836: uncharacterized protein LOC143610836 [K14016]
* 143629212: uncharacterized protein LOC143629212 [K14016]
* 143617013: uncharacterized protein LOC143617013 isoform X1 [K24348]
* 143581280: oligosaccharyltransferase complex subunit OSTC [K26501]
